Pathway: Riboflavin metabolism - Weeksella virosa
KEGG pathway wvi00740
Organism: Weeksella virosa (Prokaryotes > Bacteria > Bacteroidota > Weeksella)
Genes are placed on KEGG's reference pathway by orthology. The organism may not use every step.
Class: Metabolism > Metabolism of cofactors and vitamins

Riboflavin biosynthesis, plants and bacteria, GTP => riboflavin/FMN/FAD (module M00125, partly present):
Step 1: GTP => 2,5-Diamino-6-(5-phospho-D-ribosylamino)pyrimidin-4(3H)-one. GTP + 4 H2O <=> Formate + 2,5-Diamino-6-(5-phospho-D-ribosylamino)pyrimidin-4(3H)-one + 2 Orthophosphate (R00425, EC 3.5.4.25). Catalysed by 3,4-dihydroxy 2-butanone 4-phosphate synthase / GTP cyclohydrolase II: Weevi_0761.
Step 2: 2,5-Diamino-6-(5-phospho-D-ribosylamino)pyrimidin-4(3H)-one => 5-Amino-6-(5'-phosphoribosylamino)uracil. 2,5-Diamino-6-(5-phospho-D-ribosylamino)pyrimidin-4(3H)-one + H2O <=> 5-Amino-6-(5'-phosphoribosylamino)uracil + Ammonia (R03459, EC 3.5.4.26). Catalysed by diaminohydroxyphosphoribosylaminopyrimidine deaminase / 5-amino-6-(5-phosphoribosylamino)uracil reductase: Weevi_0204.
Step 3: 5-Amino-6-(5'-phosphoribosylamino)uracil => 5-Amino-6-(5'-phospho-D-ribitylamino)uracil. 5-Amino-6-(5'-phospho-D-ribitylamino)uracil + NADP+ <=> 5-Amino-6-(5'-phosphoribosylamino)uracil + NADPH + H+ (R03458, EC 1.1.1.193). Catalysed by diaminohydroxyphosphoribosylaminopyrimidine deaminase / 5-amino-6-(5-phosphoribosylamino)uracil reductase: Weevi_0204.
Step 4: 5-Amino-6-(5'-phospho-D-ribitylamino)uracil => 5-Amino-6-(1-D-ribitylamino)uracil. Reaction R07280. No gene is listed for this step.
Step 5: New starting compound: D-Ribulose 5-phosphate => L-3,4-Dihydroxybutan-2-one 4-phosphate. D-Ribulose 5-phosphate <=> L-3,4-Dihydroxybutan-2-one 4-phosphate + Formate (R07281, EC 4.1.99.12). Catalysed by 3,4-dihydroxy 2-butanone 4-phosphate synthase / GTP cyclohydrolase II: Weevi_0761.
Step 6: 5-Amino-6-(1-D-ribitylamino)uracil + L-3,4-Dihydroxybutan-2-one 4-phosphate => 6,7-Dimethyl-8-(D-ribityl)lumazine. 5-Amino-6-(1-D-ribitylamino)uracil + L-3,4-Dihydroxybutan-2-one 4-phosphate <=> 6,7-Dimethyl-8-(D-ribityl)lumazine + 2 H2O + Orthophosphate (R04457, EC 2.5.1.78). Catalysed by 6,7-dimethyl-8-ribityllumazine synthase: Weevi_1236.
Step 7: 6,7-Dimethyl-8-(D-ribityl)lumazine => Riboflavin. 2 6,7-Dimethyl-8-(D-ribityl)lumazine <=> Riboflavin + 5-Amino-6-(1-D-ribitylamino)uracil (R00066, EC 2.5.1.9). Catalysed by riboflavin synthase: Weevi_1076.
Step 8: Riboflavin => FMN. ATP + Riboflavin <=> ADP + FMN (R00549, EC 2.7.1.26). Catalysed by riboflavin kinase / FMN adenylyltransferase: Weevi_0877.
Step 9: FMN => FAD. ATP + FMN <=> Diphosphate + FAD (R00161, EC 2.7.7.2). Catalysed by riboflavin kinase / FMN adenylyltransferase: Weevi_0877.

Further reactions:
  FMN => Riboflavin. FMN + H2O <=> Riboflavin + Orthophosphate (R00548, EC 3.1.3.2). Catalysed by tartrate-resistant acid phosphatase type 5: Weevi_1207.
  Prenol => Dimethylallyl phosphate. Prenol + ATP <=> Dimethylallyl phosphate + ADP (R12897, EC 2.7.1.-). Catalysed by hydroxyethylthiazole kinase: Weevi_1391.
